glycerophosphodiester degradation

Organism: Prunus persica
Source: PpersicaCyc enzyme list, placed on PMN pathways by enzyme name (computationally predicted pathway/genome database)

Reaction steps:
1. an sn-glycerol 3-phosphate + H2O => an alcohol + sn-glycerol 3-phosphate + H+ (EC 3.1.4.46; GLYCPDIESTER-RXN)
   enzyme: glycerophosphoryl diester phosphodiesterase, encoded by Prupe.3G310500, Prupe.1G220500, Prupe.5G205800, Prupe.8G003500, Prupe.7G259800, Prupe.3G145900, Prupe.4G228400
2. an electron-transfer quinone + sn-glycerol 3-phosphate [in] => an electron-transfer quinol + glycerone phosphate [in] (EC 1.1.5.3; RXN-15745; location: inner membrane (sensu Gram-negative Bacteria))
   no enzyme is linked to this step in the database

Genes (7): Prupe.3G310500, Prupe.1G220500, Prupe.5G205800, Prupe.8G003500, Prupe.7G259800, Prupe.3G145900, Prupe.4G228400

Identifier: PWY-6952
Pathway class: Glycerol Degradation
Linked pathways: glycerone phosphate -> glycolysis I (from glucose 6-phosphate)
Evidence in the reference record: experimental

Summary (from the reference record of this pathway):
Escherichia coli K12 possesses two systems the salvage of glycerophosphoryl diesters, the Glp system and the Ugp system.

In the Glp system, the glpQ gene encodes a periplasmic glycerophosphoryl diester phosphodiesterase (periplasmic GDP) which hydrolyzes deacylated phospholipids to an alcohol and sn-glycerol 3-phosphate. The latter is then transported into the cell by the GlpT transporter. Periplasmic GDP is specific for the glycerophospho- moiety of the substrate, while the alcohol can be any one of several alcohols. This provides the cell with the capability of channeling a wide variety of glycerophosphodiesters into the glpQT-encoded dissimilatory system.

In the Ugp system the diesters are hydrolyzed during transport at the cytoplasmic side of the inner membrane to sn-glycerol 3-phosphate and an alcohol by a cytoplasmic GDP, an enzyme encoded by the ugpQ gene. The Ugp system is induced when the cells are starved for inorganic phospate, which is generates phosphate by the system [PMID 1851953].

In Escherichia coli sn-glycerol 3-phosphate can be further metabolized to glycerone phosphate by either of two membrane-bound enzymes, depending on the growth conditions. The presumed role of this process is the salvage of glycerol and glycerol phosphates generated by the breakdown of phospholipids and triacylglycerol. Under aerobic conditions, a homodimeric aerobic glycerol-3-P dehydrogenase (encoded by the glpD gene) is produced, which can accept either oxygen or nitrate as the electron acceptor [PMID 340460]. Under anaerobic conditions, a different glycerol-3-P dehydrogenase is preferentially expressed. This tri-heteromeric protein complex, which is encoded by the glpACB operon, channels the electrons from sn-glycerol 3-phosphate to either fumarate or nitrate [PMID 3286606].
